Pathway: Sulfur metabolism - Hydrogenimonas cancrithermarum
KEGG pathway hcj00920
Organism: Hydrogenimonas cancrithermarum (Prokaryotes > Bacteria > Campylobacterota > Hydrogenimonas)
Genes are placed on KEGG's reference pathway by orthology. The organism may not use every step.
Class: Metabolism > Energy metabolism

Sulfur is an essential element for life and the metabolism of organic sulfur compounds plays an important role in the global sulfur cycle. Sulfur occurs in various oxidation states ranging from +6 in sulfate to -2 in sulfide (H2S). Sulfate reduction can occur in both an energy consuming assimilatory pathway and an energy producing dissimilatory pathway. The assimilatory pathway, which is found in a wide range of organisms, produces reduced sulfur compounds for the biosynthesis of S-containing amino acids and does not lead to direct excretion of sulfide. In the dissimilatory pathway, which is restricted to obligatory anaerobic bacterial and archaeal lineages, sulfate (or sulfur) is the terminal electron acceptor of the respiratory chain producing large quantities of inorganic sulfide. Both pathways start from the activation of sulfate by reaction with ATP to form adenylyl sulfate (APS). In the assimilatory pathway APS is converted to 3'-phosphoadenylyl sulfate (PAPS) and then reduced to sulfite, and sulfite is further reduced to sulfide by the assimilatory sulfite reductase. In the dissimilatory pathway APS is directly reduced to sulfite, and sulfite is further reduced to sulfide by the dissimilatory sulfite reductase. The capacity for oxidation of sulfur is quite widespread among bacteria and archaea, comprising phototrophs and chemolithoautotrophs. The SOX (sulfur-oxidation) system is a well-known sulfur oxidation pathway and is found in both photosynthetic and non-photosynthetic sulfur-oxidizing bacteria. Green sulfur bacteria and purple sulfur bacteria carry out anoxygenic photosynthesis with reduced sulfur compounds such as sulfide and elemental sulfur, as well as thiosulfate (in some species with the SOX system), as the electron donor for photoautotrophic growth. In some chemolithoautotrophic sulfur oxidizers (such as Thiobacillus denitrificans), it has been suggested that dissimilatory sulfur reduction enzymes operate in the reverse direction, forming a sulfur oxidation pathway from sulfite to APS and then to sulfate.

## Cysteine biosynthesis, serine => cysteine (module M00021, complete in this genome)
(1) L-Serine => O-Acetyl-L-serine. L-Serine + Acetyl-CoA <=> O-Acetyl-L-serine + CoA (R00586, EC 2.3.1.30). Catalysed by serine O-acetyltransferase: cysE-1 (HCR_05010).
(2) O-Acetyl-L-serine + Hydrogen sulfide => L-Cysteine. O-Acetyl-L-serine + Hydrogen sulfide <=> L-Cysteine + Acetate (R00897, EC 2.5.1.47). Catalysed by cysteine synthase: cysK2 (HCR_16890).

## Further reactions
Sulfate <=> Adenylyl sulfate. ATP + Sulfate <=> Diphosphate + Adenylyl sulfate (R00529, EC 2.7.7.4). Catalysed by sulfate adenylyltransferase subunit 1: cysN (HCR_18630); sulfate adenylyltransferase subunit 2: cysD_2 (HCR_18640); sulfate adenylyltransferase: HCR_21370.
Adenylyl sulfate => 3'-Phosphoadenylyl sulfate. ATP + Adenylyl sulfate <=> ADP + 3'-Phosphoadenylyl sulfate (R00509, EC 2.7.1.25). Catalysed by adenylylsulfate kinase: cysC (HCR_18610), HCR_18620.
Thiosulfate => Sulfate. Thiosulfate + 5 H2O + 8 Ferricytochrome c <=> 2 Sulfate + 8 Ferrocytochrome c + 10 H+ (R10151). Catalysed by L-cysteine S-thiosulfotransferase: HCR_09250; S-sulfosulfanyl-L-cysteine sulfohydrolase: soxB (HCR_09240); sulfur-oxidizing protein SoxY: HCR_09270; sulfur-oxidizing protein SoxZ: HCR_09260, HCR_09490.
3'-Phosphoadenylyl sulfate => Adenylyl sulfate. 3'-Phosphoadenylyl sulfate + H2O <=> Adenylyl sulfate + Orthophosphate (R00508, EC 3.1.3.7). Catalysed by 3'(2'), 5'-bisphosphate nucleotidase: cysQ (HCR_18600); bifunctional oligoribonuclease and PAP phosphatase NrnA: HCR_08640.
Hydrogen sulfide => Polysulfide. n Hydrogen sulfide + n Quinone <=> Polysulfide + n Hydroquinone (R10152, EC 1.8.5.4). Catalysed by sulfide:quinone oxidoreductase: HCR_01330, HCR_12240, HCR_12360, HCR_13410, HCR_13530.
Thiosulfate => Sulfite. Thiosulfate + Cyanide ion <=> Sulfite + Thiocyanate (R01931, EC 2.8.1.1). Catalysed by thiosulfate/3-mercaptopyruvate sulfurtransferase: rhdA1 (HCR_06960), HCR_13660.
Thiosulfate <=> Hydrogen sulfide + Sulfite. Thiosulfate + Menaquinol <=> Sulfite + Hydrogen sulfide + Menaquinone (R10149, EC 1.8.5.5). Catalysed by thiosulfate reductase / polysulfide reductase chain A: HCR_12220, HCR_13390.
L-Homoserine => O-Succinyl-L-homoserine. Succinyl-CoA + L-Homoserine <=> CoA + O-Succinyl-L-homoserine (R01777, EC 2.3.1.46). Catalysed by homoserine O-acetyltransferase/O-succinyltransferase: metX (HCR_21060).

## Compounds on the reference map, across all species
Acetate; Succinate; 3'-Phosphoadenylyl sulfate; Adenosine 3',5'-bisphosphate; Sulfate; L-Serine; Acetaldehyde; Sulfur; Sulfite; L-Cysteine; L-Homocysteine; Adenylyl sulfate; Taurine; L-Homoserine; Hydrogen sulfide; Thiosulfate; Methanethiol; Dimethyl sulfide; O-Acetyl-L-serine; O-Succinyl-L-homoserine; Trithionate; Tetrathionate; 2-(Methylthio)ethanesulfonate; S,S-Dimethyl-beta-propiothetin; 3-(Methylthio)propanoate; Dimethyl sulfone; Dimethyl sulfoxide; Methanesulfonic acid; Alkanesulfonate; S-Sulfanylglutathione; Polysulfide; 3-(Methylthio)propanoyl-CoA; 3-(Methylthio)acryloyl-CoA; Protein-trisulfide

## Modules complete in this genome
Cysteine biosynthesis, serine => cysteine (M00021)

## Related pathways
Glycine, serine and threonine metabolism; Cysteine and methionine metabolism; Methane metabolism; Other carbon fixation pathways
